Organism: Rubritalea squalenifaciens DSM 18772. Proteins placed by automatic annotation (unreviewed entries).

Sub-pathway: pyridoxine 5'-phosphate from D-erythrose 4-phosphate
Step 5 of 5: pyridoxine 5'-phosphate synthase (EC 2.6.99.2). Genes: pdxJ (SAMN02745181_1934, A0A1M6IW75)
  3-amino-2-oxopropyl phosphate + 1-deoxy-D-xylulose 5-phosphate = pyridoxine 5'-phosphate + phosphate + 2 H2O + H(+) [RHEA:15265]

Pathway: pyridoxine 5'-phosphate biosynthesis (cofactor biosynthesis) in Rubritalea squalenifaciens DSM 18772.
